Organism: Arabidopsis thaliana
Source: MapMan bin assignment (MapMan store resource 532)

Genes assigned to this bin (2):
- AT4G17360 (Formyl transferase)
- AT5G47435 (formyltetrahydrofolate deformylase)

MapMan bin: Coenzyme metabolism > tetrahydrofolate metabolism > tetrahydrofolate deformylase (PURU)
Identifier: 7.5.9
Parent bin: Coenzyme metabolism > tetrahydrofolate metabolism
